Glycolysis in Brevundimonas bullata

Class: Carbohydrate degradation. Proteins placed by automatic annotation (unreviewed entries).

Sub-pathway: D-glyceraldehyde 3-phosphate and glycerone phosphate from D-glucose
Step 2 of 4: glucose-6-phosphate isomerase (EC 5.3.1.9). Genes: pgi (HNP32_000626, A0A7W7IM81)
  alpha-D-glucose 6-phosphate = beta-D-fructose 6-phosphate [RHEA:11816]
Step 4 of 4: fructose-bisphosphate aldolase (EC 4.1.2.13). Genes: HNP32_002295 (A0A7W7IQD6)
  beta-D-fructose 1,6-bisphosphate = D-glyceraldehyde 3-phosphate + dihydroxyacetone phosphate [RHEA:14729]

Sub-pathway: D-glyceraldehyde 3-phosphate from glycerone phosphate
Step 1 of 1: triose-phosphate isomerase (EC 5.3.1.1). Genes: tpiA (HNP32_001508, A0A7W7INT7)
  D-glyceraldehyde 3-phosphate = dihydroxyacetone phosphate [RHEA:18585]

Sub-pathway: pyruvate from D-glyceraldehyde 3-phosphate
Step 2 of 5: phosphoglycerate kinase (EC 2.7.2.3). Genes: pgk (HNP32_002296, A0A7W7IQT5)
  (2R)-3-phosphoglycerate + ATP = (2R)-3-phospho-glyceroyl phosphate + ADP [RHEA:14801]
Step 3 of 5: phosphoglycerate mutase (2,3-diphosphoglycerate-dependent) (EC 5.4.2.11); phosphoglycerate mutase (2,3-diphosphoglycerate-independent) (EC 5.4.2.12). Genes: gpmA (HNP32_000556, A0A7W7IMD0)
  (2R)-2-phosphoglycerate = (2R)-3-phosphoglycerate [RHEA:15901]
Step 4 of 5: phosphopyruvate hydratase (EC 4.2.1.11). Genes: eno (HNP32_001369, A0A7W7N2S7)
  (2R)-2-phosphoglycerate = phosphoenolpyruvate + H2O [RHEA:10164]
Step 5 of 5: pyruvate kinase (EC 2.7.1.40). Genes: HNP32_003475 (A0A7W7N4K8)
  pyruvate + ATP = phosphoenolpyruvate + ADP + H(+) [RHEA:18157]
